Pyridoxal phosphate biosynthesis in Telmatocola sphagniphila SP2T

Genome GCF_018398935.1 (Planctomycetota); 5 of 8 orthologous groups present.

- PdxB, 4-phosphoerythronate dehydrogenase (COG1052; EC 1.1.1.290): KIH39_RS07390 (WP_213498677.1, 327 aa), KIH39_RS11255 (WP_213499456.1, 329 aa)
- dxs, Deoxyxylulose-5-phosphate synthase (COG1154; EC 2.2.1.7): KIH39_RS05215 (WP_246539535.1, 646 aa)
- pdxA, 4-hydroxy-L-threonine phosphate dehydrogenase PdxA (COG1995; EC 1.1.1.262): KIH39_RS25175 (WP_213496712.1, 324 aa)
- pdxJ, Pyridoxine 5'-phosphate synthase PdxJ (COG0854; EC 2.6.99.2): KIH39_RS02900 (WP_213497774.1, 245 aa)
- pdxH, Pyridoxine/pyridoxamine 5'-phosphate oxidase (COG0259; EC 1.4.3.5): KIH39_RS16785 (WP_213494376.1, 210 aa)
Not found in this genome: pdxK (COG2240), SNZ1 (COG0214), SNZ2 (COG0311)
